Pyruvate oxidation in Geobacillus kaustophilus HTA426

Genome GCF_000009785.1 (Bacilli); 6 of 10 orthologous groups present.

- AcoB, Pyruvate/2-oxoglutarate/acetoin dehydrogenase complex, dehydrogenase (E1) component, beta subunit (COG0022; EC 1.2.4.1): GK_RS04100 (WP_011230214.1, 339 aa), GK_RS05760 (WP_011230559.1, 325 aa), GK_RS12255 (WP_011231859.1, 327 aa), GK_RS16470 (WP_011232686.1, 325 aa)
  N(6)-[(R)-lipoyl]-L-lysyl-[protein] + pyruvate + H(+) = N(6)-[(R)-S(8)-acetyldihydrolipoyl]-L-lysyl-[protein] + CO2
- AceF, Pyruvate/2-oxoglutarate dehydrogenase complex, dihydrolipoamide acyltransferase (E2) component (COG0508; EC 2.3.1.12): GK_RS04105 (WP_011230215.1, 436 aa), GK_RS05590 (WP_011230524.1, 422 aa), GK_RS05765 (WP_011230560.1, 434 aa), GK_RS12250 (WP_011231858.1, 447 aa), GK_RS16480 (WP_011232688.1, 431 aa)
  N(6)-[(R)-dihydrolipoyl]-L-lysyl-[protein] + acetyl-CoA = N(6)-[(R)-S(8)-acetyldihydrolipoyl]-L-lysyl-[protein] + CoA
- PorA, Pyruvate:ferredoxin oxidoreductase or related 2-oxoacid:ferredoxin oxidoreductase, alpha subunit (COG0674; EC 1.2.7.1): GK_RS06955 (WP_011230800.1, 590 aa)
  2 oxidized [2Fe-2S]-[ferredoxin] + pyruvate + CoA = 2 reduced [2Fe-2S]-[ferredoxin] + acetyl-CoA + CO2 + H(+)
- PorB, Pyruvate:ferredoxin oxidoreductase or related 2-oxoacid:ferredoxin oxidoreductase, beta subunit (COG1013; EC 1.2.7.1): GK_RS06960 (WP_011230801.1, 288 aa)
  2 oxidized [2Fe-2S]-[ferredoxin] + pyruvate + CoA = 2 reduced [2Fe-2S]-[ferredoxin] + acetyl-CoA + CO2 + H(+)
- PorG, Pyruvate:ferredoxin oxidoreductase or related 2-oxoacid:ferredoxin oxidoreductase, gamma subunit (COG1014; EC 1.2.7.1): GK_RS06955 (WP_011230800.1, 590 aa)
  2 oxidized [2Fe-2S]-[ferredoxin] + pyruvate + CoA = 2 reduced [2Fe-2S]-[ferredoxin] + acetyl-CoA + CO2 + H(+)
- AcoA, TPP-dependent pyruvate or acetoin dehydrogenase subunit alpha (COG1071; EC 1.2.4.1): GK_RS04095 (WP_011230213.1, 328 aa), GK_RS05755 (WP_011230558.1, 369 aa), GK_RS10515 (WP_011231513.1, 356 aa), GK_RS12260 (WP_011231860.1, 331 aa), GK_RS16475 (WP_011232687.1, 359 aa)
  N(6)-[(R)-lipoyl]-L-lysyl-[protein] + pyruvate + H(+) = N(6)-[(R)-S(8)-acetyldihydrolipoyl]-L-lysyl-[protein] + CO2
Not found in this genome: PorD (COG1144), PflD (COG1882), AceE (COG2609), PDC1 (COG3961)
